Transferases: transferring alkyl or aryl groups, other than methyl groups (EC 2.5) in the metabolic network rhea_NEUCR of Neurospora crassa (strain ATCC 24698 / 74-OR23-1A / CBS 708.71 / DSM 1257 / FGSC 987)

- hydroxymethylbilane synthase: hydroxymethylbilane + 4 NH4(+) <=> 4 porphobilinogen + H2O [generic compartment 1]. Genes: NCU10292. EC 2.5.1.61
- 3-phosphoshikimate 1-carboxyvinyltransferase: 3-phosphoshikimate + phosphoenolpyruvate <=> 5-O-(1-carboxyvinyl)-3-phosphoshikimate + phosphate [generic compartment 1]. Genes: aro-1. EC 2.5.1.19
- 15-cis-phytoene synthase: 2 diphosphate + 15-cis-phytoene <=> 2 (2E,6E,10E)-geranylgeranyl diphosphate [generic compartment 1]. Genes: al-2. EC 2.5.1.32
- squalene synthase: 2 diphosphate + squalene + NAD(+) <=> NADH + 2 (2E,6E)-farnesyl diphosphate + H(+) [generic compartment 1]. Genes: NCU06054. EC 2.5.1.21
- deoxyhypusine synthase: [eIF5A protein]-L-lysine + spermidine <=> [eIF5A protein]-deoxyhypusine + propane-1,3-diamine [generic compartment 1]. Genes: dys-1. EC 2.5.1.46
- 2-(3-amino-3-carboxypropyl)histidine synthase: L-histidyl-[translation elongation factor 2] + S-adenosyl-L-methionine <=> 2-[(3S)-amino-3-carboxypropyl]-L-histidyl-[translation elongation factor 2] + S-methyl-5'-thioadenosine [generic compartment 1]. Genes: NCU08503. EC 2.5.1.108
- spermidine synthase: S-methyl-5'-thioadenosine + spermidine + H(+) <=> S-adenosyl 3-(methylsulfanyl)propylamine + putrescine [generic compartment 1]. Genes: spe-3. EC 2.5.1.16
- cystathionine gamma-synthase: L,L-cystathionine + H(+) + succinate <=> L-cysteine + O-succinyl-L-homoserine [generic compartment 1]. Genes: met-7. EC 2.5.1.48
- squalene synthase: 2 diphosphate + squalene + NADP(+) <=> 2 (2E,6E)-farnesyl diphosphate + NADPH + H(+) [generic compartment 1]. Genes: NCU06054. EC 2.5.1.21
- geranylgeranyl diphosphate synthase: diphosphate + (2E,6E,10E)-geranylgeranyl diphosphate <=> (2E,6E)-farnesyl diphosphate + isopentenyl diphosphate [generic compartment 1]. Genes: al-3. EC 2.5.1.29
- methionine adenosyltransferase: diphosphate + S-adenosyl-L-methionine + phosphate <=> ATP + L-methionine + H2O [generic compartment 1]. Genes: eth-1. EC 2.5.1.6
- (2E,6E)-farnesyl diphosphate synthase: (2E)-geranyl diphosphate + isopentenyl diphosphate <=> diphosphate + (2E,6E)-farnesyl diphosphate [generic compartment 1]. Genes: fpp or al-3. EC 2.5.1.10
- cysteine synthase: hydrogen sulfide + O-acetyl-L-serine <=> acetate + L-cysteine [generic compartment 1]. Genes: cys-12 or cys-17. EC 2.5.1.47
- 3-deoxy-7-phosphoheptulonate synthase: 7-phospho-2-dehydro-3-deoxy-D-arabino-heptonate + phosphate <=> D-erythrose 4-phosphate + phosphoenolpyruvate + H2O [generic compartment 1]. Genes: aro-8. EC 2.5.1.54
- (2E,6E)-farnesyl diphosphate synthase: (2E)-geranyl diphosphate + diphosphate <=> dimethylallyl diphosphate + isopentenyl diphosphate [generic compartment 1]. Genes: fpp or al-3. EC 2.5.1.10, 2.5.1.1, 2.5.1.29
